Organism: Embleya scabrispora. Proteins placed by automatic annotation (unreviewed entries).

Sub-pathway: L-valine from pyruvate
Step 1 of 4: acetolactate synthase (EC 2.2.1.6). Genes: B4N89_08570 (A0A1T3NVV9), B4N89_08575 (A0A1T3NW21)
  2 pyruvate + H(+) = (2S)-2-acetolactate + CO2 [RHEA:25249]
Step 2 of 4: ketol-acid reductoisomerase (NADP(+)) (EC 1.1.1.86); ketol-acid reductoisomerase [NAD(P)(+)] (EC 1.1.1.383). Genes: ilvC (B4N89_08565, A0A1T3P747)
  (2R)-2,3-dihydroxy-3-methylbutanoate + NADP(+) = (2S)-2-acetolactate + NADPH + H(+) [RHEA:22068]
  (2R,3R)-2,3-dihydroxy-3-methylpentanoate + NADP(+) = (S)-2-ethyl-2-hydroxy-3-oxobutanoate + NADPH + H(+) [RHEA:13493]
Step 3 of 4: dihydroxy-acid dehydratase (EC 4.2.1.9). Genes: ilvD (B4N89_16620, A0A1T3P0A0)
  (2R,3R)-2,3-dihydroxy-3-methylpentanoate = (S)-3-methyl-2-oxopentanoate + H2O [RHEA:27694]
  (2R)-2,3-dihydroxy-3-methylbutanoate = 3-methyl-2-oxobutanoate + H2O [RHEA:24809]
Step 4 of 4: branched-chain-amino-acid transaminase (EC 2.6.1.42). Genes: ilvE (B4N89_02055, A0A1T3NSW8)
  L-leucine + 2-oxoglutarate = 4-methyl-2-oxopentanoate + L-glutamate [RHEA:18321]
  L-valine + 2-oxoglutarate = 3-methyl-2-oxobutanoate + L-glutamate [RHEA:24813]
  L-isoleucine + 2-oxoglutarate = (S)-3-methyl-2-oxopentanoate + L-glutamate [RHEA:24801]
Step 4 of 4: branched-chain-amino-acid transaminase (EC 2.6.1.42). Genes: B4N89_08510 (A0A1T3NVU4)
  L-valine + 2-oxoglutarate = 3-methyl-2-oxobutanoate + L-glutamate [RHEA:24813]
  L-isoleucine + 2-oxoglutarate = (S)-3-methyl-2-oxopentanoate + L-glutamate [RHEA:24801]
  L-leucine + 2-oxoglutarate = 4-methyl-2-oxopentanoate + L-glutamate [RHEA:18321]

Pathway: L-valine biosynthesis (amino-acid biosynthesis) in Embleya scabrispora.
